# Fc epsilon RI signaling pathway - Dasypus novemcinctus (nine-banded armadillo)
KEGG pathway dnm04664
Organism: Dasypus novemcinctus (nine-banded armadillo) (Eukaryotes > Animals > Mammals > other Eutheria)
Genes are placed on KEGG's reference pathway by orthology. The organism may not use every step.
Class: Organismal Systems > Immune system

Fc epsilon RI-mediated signaling pathways in mast cells are initiated by the interaction of antigen (Ag) with IgE bound to the extracellular domain of the alpha chain of Fc epsilon RI. The activation pathways are regulated both positively and negatively by the interactions of numerous signaling molecules. Mast cells that are thus activated release preformed granules which contain biogenic amines (especially histamines) and proteoglycans (especially heparin). The activation of phospholipase A2 causes the release of membrane lipids followed by development of lipid mediators such as leukotrienes (LTC4, LTD4 and LTE4) and prostaglandins (especially PDG2). There is also secretion of cytokines, the most important of which are TNF-alpha, IL-4 and IL-5. These mediators and cytokines contribute to inflammatory responses.

Interactions and regulation (reference wiring, genes placed by orthology):
* 101423469 [IGH] activates the complex of 101417880 [MS4A2]/111760411 [MS4A2] + FCER1A + FCER1G.
* INPP5D inhibits Phosphatidylinositol-3,4,5-trisphosphate.
* Phosphatidylinositol-3,4,5-trisphosphate binds PLCG1/PLCG2.
* PLCG1/PLCG2 activates D-myo-Inositol 1,4,5-trisphosphate.
* LYN activates 101417880 [MS4A2]/111760411 [MS4A2], FCER1G, BTK and SYK by phosphorylation.
* LYN inhibits FYN.
* BTK activates PLCG1/PLCG2 by phosphorylation.
* FYN activates GAB2 by phosphorylation.
* GAB2 activates PIK3CA group (PIK3CA, PIK3CD, PIK3CB, PIK3R3, PIK3R1, PIK3R2).
* PIK3CA group activates PDPK1 and RAC1/RAC2/RAC3.
* PDPK1 activates AKT2/AKT3/AKT1.
* RAC1/RAC2/RAC3 activates MAP2K4/MAP2K7 and MAP2K6.
* MAP2K6 activates MAPK14 group (MAPK14, MAPK13, MAPK12, MAPK11).
* MAP2K4/MAP2K7 activates MAPK9/MAPK10/MAPK8.
* SYK activates PLCG1/PLCG2, PIK3CA group, LCP2, VAV2/VAV1/VAV3 and LAT by phosphorylation.
* SYK activates GAB2.
* SYK binds FCER1G.
* LCP2 activates PLCG1/PLCG2 and VAV2/VAV1/VAV3.
* VAV2/VAV1/VAV3 activates RAC1/RAC2/RAC3.
* LAT activates GRB2.
* GRB2 activates SOS2.
* SOS2 activates HRAS group (HRAS, KRAS, NRAS, 101414240 [NRAS]).
* HRAS group activates RAF1.
* RAF1 activates MAP2K1/MAP2K2.
* MAP2K1/MAP2K2 activates MAPK1/MAPK3 by phosphorylation.
* MAPK1/MAPK3 activates PLA2G4B group (PLA2G4B, PLA2G4D, PLA2G4E, PLA2G4A, PLA2G4F).
* PLA2G4B group activates Arachidonate.
* 101423469 [IGH] activates the complex of FCER1G + 101417880 [MS4A2]/111760411 [MS4A2] + FCER1A.

Genes:
* 101423469: putative V-set and immunoglobulin domain-containing-like protein IGHV4OR15-8 [K06856]
* FCER1A (101432225): high affinity immunoglobulin epsilon receptor subunit alpha isoform X1 [K08089]
* 101417880: high affinity immunoglobulin epsilon receptor subunit beta [K08090]
* 111760411: high affinity immunoglobulin epsilon receptor subunit beta [K08090]
* FCER1G (105744140): high affinity immunoglobulin epsilon receptor subunit gamma [K07983]
* SYK (101438211): tyrosine-protein kinase SYK isoform X2 [K05855; EC 2.7.10.2]
* LYN (101429842): tyrosine-protein kinase Lyn isoform X1 [K05854; EC 2.7.10.2]
* BTK (101426005): tyrosine-protein kinase BTK [K07370; EC 2.7.10.2]
* INPP5D (101446476): phosphatidylinositol 3,4,5-trisphosphate 5-phosphatase 1 [K03084; EC 3.1.3.86]
* PLCG1 (101411498): 1-phosphatidylinositol 4,5-bisphosphate phosphodiesterase gamma-1 [K01116; EC 3.1.4.11]
* PLCG2 (101428386): LOW QUALITY PROTEIN: 1-phosphatidylinositol 4,5-bisphosphate phosphodiesterase gamma-2 [K05859; EC 3.1.4.11]
* PRKCA (101447838): protein kinase C alpha type isoform X1 [K02677; EC 2.7.11.13]
* PIK3CA (101444276): phosphatidylinositol 4,5-bisphosphate 3-kinase catalytic subunit alpha isoform [K00922; EC 2.7.1.153]
* PIK3CD (101443761): phosphatidylinositol 4,5-bisphosphate 3-kinase catalytic subunit delta isoform isoform X1 [K00922; EC 2.7.1.153]
* PIK3CB (101426945): phosphatidylinositol 4,5-bisphosphate 3-kinase catalytic subunit beta isoform [K00922; EC 2.7.1.153]
* PIK3R3 (101423744): phosphatidylinositol 3-kinase regulatory subunit gamma [K02649]
* PIK3R1 (101435351): phosphatidylinositol 3-kinase regulatory subunit alpha isoform X1 [K02649]
* PIK3R2 (101433347): phosphatidylinositol 3-kinase regulatory subunit beta [K02649]
* PDPK1 (101432391): 3-phosphoinositide-dependent protein kinase 1 isoform X1 [K06276; EC 2.7.11.1]
* AKT2 (101419022): RAC-beta serine/threonine-protein kinase isoform X1 [K04456; EC 2.7.11.1]
* AKT3 (101428799): RAC-gamma serine/threonine-protein kinase isoform X1 [K04456; EC 2.7.11.1]
* AKT1 (101445813): RAC-alpha serine/threonine-protein kinase [K04456; EC 2.7.11.1]
* RAC1 (101421086): LOW QUALITY PROTEIN: ras-related C3 botulinum toxin substrate 1 [K04392]
* RAC2 (101443248): Ras-related C3 botulinum toxin substrate 2 [K07860]
* RAC3 (101414043): ras-related C3 botulinum toxin substrate 3 [K07861]
* MAP2K4 (101415898): dual specificity mitogen-activated protein kinase kinase 4 isoform X1 [K04430; EC 2.7.12.2]
* MAP2K7 (101420451): dual specificity mitogen-activated protein kinase kinase 7 isoform X1 [K04431; EC 2.7.12.2]
* MAP2K6 (101431376): dual specificity mitogen-activated protein kinase kinase 6 [K04433; EC 2.7.12.2]
* MAPK9 (101423710): mitogen-activated protein kinase 9 [K04440; EC 2.7.11.24]
* MAPK10 (101416102): mitogen-activated protein kinase 10 isoform X1 [K04440; EC 2.7.11.24]
* MAPK8 (101421932): mitogen-activated protein kinase 8 isoform X1 [K04440; EC 2.7.11.24]
* MAPK14 (101425795): mitogen-activated protein kinase 14 isoform X1 [K04441; EC 2.7.11.24]
* MAPK13 (101426841): mitogen-activated protein kinase 13 isoform X2 [K04441; EC 2.7.11.24]
* MAPK12 (101415496): mitogen-activated protein kinase 12 isoform X2 [K04441; EC 2.7.11.24]
* MAPK11 (101416217): mitogen-activated protein kinase 11 isoform X1 [K04441; EC 2.7.11.24]
* IL4 (101420628): interleukin-4 [K05430]
* IL3 (105746654): interleukin 3 [K04736]
* IL5 (101444845): interleukin-5 [K05428]
* CSF2 (101424799): granulocyte-macrophage colony-stimulating factor [K05427]
* TNF (101420445): tumor necrosis factor [K03156]
* LCP2 (101429344): lymphocyte cytosolic protein 2 isoform X2 [K07361]
* VAV2 (101446965): guanine nucleotide exchange factor VAV2 isoform X1 [K05730]
* VAV1 (101416459): proto-oncogene vav isoform X1 [K05730]
* VAV3 (101429660): guanine nucleotide exchange factor VAV3 [K05730]
* FYN (101414233): tyrosine-protein kinase Fyn isoform X1 [K05703; EC 2.7.10.2]
* GAB2 (101439429): GRB2-associated-binding protein 2 [K08091]
* LAT (101417876): linker for activation of T-cells family member 1 [K07362]
* GRB2 (101422156): growth factor receptor-bound protein 2 [K04364]
* SOS2 (101433544): son of sevenless homolog 2 [K03099]
* HRAS (101419480): GTPase HRas isoform X1 [K02833]
* KRAS (101412233): GTPase KRas isoform X4 [K07827]
* NRAS (101430817): GTPase NRas [K07828]
* 101414240: LOW QUALITY PROTEIN: GTPase NRas-like [K07828]
* RAF1 (101421211): RAF proto-oncogene serine/threonine-protein kinase isoform X1 [K04366; EC 2.7.11.1]
* MAP2K1 (101435268): dual specificity mitogen-activated protein kinase kinase 1 isoform X1 [K04368; EC 2.7.12.2]
* MAP2K2 (101420546): mitogen-activated protein kinase kinase 2 [K04369; EC 2.7.12.2]
* MAPK1 (101430570): mitogen-activated protein kinase 1 [K04371; EC 2.7.11.24]
* MAPK3 (101435742): mitogen-activated protein kinase 3 [K04371; EC 2.7.11.24]
* PLA2G4B (101413986): cytosolic phospholipase A2 [K16342; EC 3.1.1.4]
* PLA2G4D (101430983): LOW QUALITY PROTEIN: cytosolic phospholipase A2 delta [K16342; EC 3.1.1.4]
* PLA2G4E (101431430): cytosolic phospholipase A2 epsilon [K16342; EC 3.1.1.4]
* PLA2G4A (101439353): cytosolic phospholipase A2 [K16342; EC 3.1.1.4]
* PLA2G4F (101429662): cytosolic phospholipase A2 zeta [K16342; EC 3.1.1.4]
* ALOX5 (101433807): arachidonate 5-lipoxygenase isoform X3 [K00461; EC 1.13.11.34]
* ALOX5AP (101422144): arachidonate 5-lipoxygenase-activating protein [K20735]

Compounds on the reference map, across all species:
Calcium cation; Diacylglycerol; Arachidonate; Heparin; Histamine; Prostaglandin D2; D-myo-Inositol 1,4,5-trisphosphate; Leukotriene C4; Leukotriene D4; Leukotriene E4; Phosphatidylinositol-3,4,5-trisphosphate

Related pathways:
* Arachidonic acid metabolism; MAPK signaling pathway; Phosphatidylinositol signaling system
